Cyanoamino acid metabolism in Neisseria dumasiana
Subsystem of 1931275.8 (emmamglass/ProbioticsAndWomensHealth), a genome-scale metabolic model of Neisseria dumasiana. It holds 5 reactions and 4 genes.
The model file names no subsystems; reactions are grouped by the subsystem or pathway that their identifiers have in BiGG, VMH, KEGG or MetaCyc, so a group may be only a fragment of its pathway.
Identifiers like now:GBF35_11770 are KEGG genes, often of other species, which seem to stand in for this genome's matching genes.

reaction | equation | compartment | EC | gene rule | PMID
rxn15343_c: (R)-Prunasin beta-D-glucohydrolase | H2O + (R)-Prunasin ⇌ Mandelonitrile + ALPHA-D-GLUCOSE | cytosol | 3.2.1.118 | now:GBF35_11770 or lxy:O159_27230 | -
rxn15387_c: amygdalin beta-glucosidase | (R)-Prunasin + ALPHA-D-GLUCOSE ⇌ (R)-Amygdalin + H2O | cytosol | 3.2.1.117 | now:GBF35_11770 or lxy:O159_27230 | -
rxn15410_c: alpha-Aminopropiononitrile aminohydrolase | alpha-Aminopropiononitrile + 2 H2O + H+ ⇌ NH3 + D-Alanine | cytosol | 3.5.5.1 | dar:Daro_3329 | -
rxn15274_c: gamma-Amino-gamma-cyanobutanoate aminohydrolase | 4-Amino-4-cyanobutanoic acid + 2 H2O ⇌ NH3 + D-Glutamate | cytosol | 3.5.5.1 | dar:Daro_3329 | -
rxn02791_c: (5-Glutamyl)-peptide:amino-acid 5-glutamyltransferase | L-3-Cyanoalanine + L-Glutamate ⇌ gamma-Glutamyl-beta-cyanoalanine + H2O | cytosol | 2.3.2.2 | nzo:SAMEA4504057_0311 | -